Aromatic amino acid biosynthesis in Alcaligenes faecalis ZD02

Genome GCF_000967305.2 (Betaproteobacteria); 17 of 23 orthologous groups present.

- AroG1, 3-deoxy-D-arabino-heptulosonate 7-phosphate (DAHP) synthase (COG0722; EC 2.5.1.54): UZ73_RS02750 (WP_269465265.1, 364 aa)
  D-erythrose 4-phosphate + phosphoenolpyruvate + H2O = 7-phospho-2-dehydro-3-deoxy-D-arabino-heptonate + phosphate
- AroB, 3-dehydroquinate synthetase (COG0337; EC 4.2.3.4): UZ73_RS11330 (WP_045929374.1, 362 aa)
  7-phospho-2-dehydro-3-deoxy-D-arabino-heptonate = 3-dehydroquinate + phosphate
- AroQ, 3-dehydroquinate dehydratase (COG0757; EC 4.2.1.10): UZ73_RS00570 (WP_042480843.1, 177 aa), UZ73_RS13755 (WP_009460608.1, 144 aa)
  3-dehydroquinate = 3-dehydroshikimate + H2O
- AroE, Shikimate 5-dehydrogenase (COG0169; EC 1.1.1.25): UZ73_RS13725 (WP_045929646.1, 283 aa)
  shikimate + NADP(+) = 3-dehydroshikimate + NADPH + H(+)
- AroK, Shikimate kinase (COG0703; EC 2.7.1.71): UZ73_RS11325 (WP_042485349.1, 201 aa)
  shikimate + ATP = 3-phosphoshikimate + ADP + H(+)
- AroA, 5-enolpyruvylshikimate-3-phosphate synthase (COG0128; EC 2.5.1.19): UZ73_RS02385 (WP_045930130.1, 440 aa)
  3-phosphoshikimate + phosphoenolpyruvate = 5-O-(1-carboxyvinyl)-3-phosphoshikimate + phosphate
- AroC, Chorismate synthase (COG0082; EC 4.2.3.5): UZ73_RS01070 (WP_045929988.1, 353 aa)
  5-O-(1-carboxyvinyl)-3-phosphoshikimate = chorismate + phosphate
- PheA, Chorismate mutase (COG1605; EC 5.4.99.5): UZ73_RS02395 (WP_042481733.1, 363 aa)
  chorismate = prephenate
- PheA2, Prephenate dehydratase (COG0077; EC 4.2.1.51): UZ73_RS02395 (WP_042481733.1, 363 aa)
  prephenate + H(+) = 3-phenylpyruvate + CO2 + H2O
- TyrA, Prephenate dehydrogenase (COG0287; EC 1.3.1.12): UZ73_RS02390 (WP_045930131.1, 294 aa)
  prephenate + NAD(+) = 3-(4-hydroxyphenyl)pyruvate + CO2 + NADH
- TrpE, Anthranilate/para-aminobenzoate synthases component I (COG0147): UZ73_RS06845 (WP_045930936.1, 370 aa), UZ73_RS09265 (WP_042488668.1, 506 aa)
- PabA, Anthranilate/para-aminobenzoate synthase component II (glutamine amidotransferase) (COG0512): UZ73_RS09270 (WP_021447083.1, 187 aa)
- TrpD, Anthranilate phosphoribosyltransferase glycosyltransferase domain (COG0547; EC 2.4.2.18): UZ73_RS09275 (WP_035268496.1, 344 aa)
  N-(5-phospho-beta-D-ribosyl)anthranilate + diphosphate = 5-phospho-alpha-D-ribose 1-diphosphate + anthranilate
- TrpF, Phosphoribosylanthranilate isomerase (COG0135; EC 5.3.1.24): UZ73_RS00995 (WP_045929977.1, 220 aa)
  N-(5-phospho-beta-D-ribosyl)anthranilate = 1-(2-carboxyphenylamino)-1-deoxy-D-ribulose 5-phosphate
- TrpC, Indole-3-glycerol phosphate synthase (COG0134; EC 4.1.1.48): UZ73_RS09280 (WP_042488673.1, 266 aa)
  1-(2-carboxyphenylamino)-1-deoxy-D-ribulose 5-phosphate + H(+) = (1S,2R)-1-C-(indol-3-yl)glycerol 3-phosphate + CO2 + H2O
- TrpA, Tryptophan synthase alpha chain (COG0159; EC 4.2.1.20): UZ73_RS03400 (WP_045930236.1, 277 aa)
  (1S,2R)-1-C-(indol-3-yl)glycerol 3-phosphate + L-serine = D-glyceraldehyde 3-phosphate + L-tryptophan + H2O
- TrpB, Tryptophan synthase beta chain (COG0133; EC 4.2.1.20): UZ73_RS03405 (WP_009456612.1, 399 aa)
  (1S,2R)-1-C-(indol-3-yl)glycerol 3-phosphate + L-serine = D-glyceraldehyde 3-phosphate + L-tryptophan + H2O
Not found in this genome: AroGA (COG2876), AroG2 (COG3200), AroD (COG0710), AroK2 (COG1685), AroH (COG4401), TrpB2 (COG1350)
